# Phenylalanine, tyrosine and tryptophan biosynthesis - Bacillus inaquosorum
KEGG pathway biq00400
Organism: Bacillus inaquosorum (Prokaryotes > Bacteria > Bacilli > Bacillus)
Derived from the reference map by orthology, which does not show that the pathway is active here.
Class: Metabolism > Amino acid metabolism

Shikimate pathway, phosphoenolpyruvate + erythrose-4P => chorismate (module M00022, complete in this genome):
1) Phosphoenolpyruvate + D-Erythrose 4-phosphate => 2-Dehydro-3-deoxy-D-arabino-heptonate 7-phosphate. Phosphoenolpyruvate + D-Erythrose 4-phosphate + H2O <=> 2-Dehydro-3-deoxy-D-arabino-heptonate 7-phosphate + Orthophosphate (R01826, EC 2.5.1.54). Catalysed by 3-deoxy-7-phosphoheptulonate synthase / chorismate mutase: AN935_14905.
2) 2-Dehydro-3-deoxy-D-arabino-heptonate 7-phosphate => 3-Dehydroquinate. 2-Dehydro-3-deoxy-D-arabino-heptonate 7-phosphate <=> 3-Dehydroquinate + Orthophosphate (R03083, EC 4.2.3.4). Catalysed by 3-dehydroquinate synthase: AN935_11055.
3) 3-Dehydroquinate <=> 3-Dehydroshikimate. 3-Dehydroquinate <=> 3-Dehydroshikimate + H2O (R03084, EC 4.2.1.10). Catalysed by 3-dehydroquinate dehydratase I: AN935_11250; 3-dehydroquinate dehydratase II: AN935_12100.
4) 3-Dehydroshikimate <=> Shikimate. Shikimate + NADP+ <=> 3-Dehydroshikimate + NADPH + H+ (R02413, EC 1.1.1.25). Catalysed by shikimate dehydrogenase: AN935_12715.
5) Shikimate => Shikimate 3-phosphate. ATP + Shikimate <=> ADP + Shikimate 3-phosphate (R02412, EC 2.7.1.71). Catalysed by shikimate kinase: AN935_01620.
6) Shikimate 3-phosphate <=> 5-O-(1-Carboxyvinyl)-3-phosphoshikimate. Phosphoenolpyruvate + Shikimate 3-phosphate <=> Orthophosphate + 5-O-(1-Carboxyvinyl)-3-phosphoshikimate (R03460, EC 2.5.1.19). Catalysed by 3-phosphoshikimate 1-carboxyvinyltransferase: AN935_11005.
7) 5-O-(1-Carboxyvinyl)-3-phosphoshikimate => Chorismate. 5-O-(1-Carboxyvinyl)-3-phosphoshikimate <=> Chorismate + Orthophosphate (R01714, EC 4.2.3.5). Catalysed by chorismate synthase: AN935_11060.

Tryptophan biosynthesis, chorismate => tryptophan (module M00023, partly present):
1) Chorismate => Anthranilate. Chorismate + Ammonia <=> Anthranilate + Pyruvate + H2O (R00985, EC 4.1.3.27). Catalysed by anthranilate synthase component I: AN935_11045. Alternatively: Chorismate + L-Glutamine <=> Anthranilate + Pyruvate + L-Glutamate (R00986, EC 4.1.3.27). Catalysed by anthranilate synthase component I: AN935_11045.
2) Anthranilate <=> N-(5-Phospho-D-ribosyl)anthranilate. N-(5-Phospho-D-ribosyl)anthranilate + Diphosphate <=> Anthranilate + 5-Phospho-alpha-D-ribose 1-diphosphate (R01073, EC 2.4.2.18). Catalysed by anthranilate phosphoribosyltransferase: trpD (AN935_11040).
3) N-(5-Phospho-D-ribosyl)anthranilate <=> 1-(2-Carboxyphenylamino)-1-deoxy-D-ribulose 5-phosphate (R03509, EC 5.3.1.24). Catalysed by phosphoribosylanthranilate isomerase: AN935_11030.
4) 1-(2-Carboxyphenylamino)-1-deoxy-D-ribulose 5-phosphate <=> Indoleglycerol phosphate. 1-(2-Carboxyphenylamino)-1-deoxy-D-ribulose 5-phosphate <=> Indoleglycerol phosphate + CO2 + H2O (R03508, EC 4.1.1.48). Catalysed by indole-3-glycerol phosphate synthase: AN935_11035.
5) Indoleglycerol phosphate <=> L-Tryptophan. L-Serine + Indoleglycerol phosphate <=> L-Tryptophan + D-Glyceraldehyde 3-phosphate + H2O (R02722, EC 4.2.1.20). Catalysed by tryptophan synthase alpha chain: AN935_11020; tryptophan synthase beta chain: AN935_11025.

Phenylalanine biosynthesis, chorismate => phenylpyruvate => phenylalanine (module M00024, partly present):
1) Chorismate <=> Prephenate (R01715, EC 5.4.99.5). Catalysed by chorismate mutase: AN935_11050; chorismate mutase: AN935_13665; 3-deoxy-7-phosphoheptulonate synthase / chorismate mutase: AN935_14905.
2) Prephenate => Phenylpyruvate. Prephenate <=> Phenylpyruvate + H2O + CO2 (R01373, EC 4.2.1.51). Catalysed by prephenate dehydratase: AN935_13660.
3) Phenylpyruvate <=> L-Phenylalanine. L-Phenylalanine + 2-Oxoglutarate <=> Phenylpyruvate + L-Glutamate (R00694, EC 2.6.1.1, 2.6.1.9). Catalysed by aspartate aminotransferase: AN935_10890; histidinol-phosphate aminotransferase: AN935_11015; aspartate aminotransferase: AN935_05010.

Tyrosine biosynthesis, chorismate => HPP => tyrosine (module M00025, partly present):
1) Chorismate <=> Prephenate. Reaction R01715 (AN935_11050, AN935_13665, AN935_14905), as in step 1 of module M00024.
2) Prephenate <=> 3-(4-Hydroxyphenyl)pyruvate. Prephenate + NAD+ <=> 3-(4-Hydroxyphenyl)pyruvate + CO2 + NADH + H+ (R01728, EC 1.3.1.12). Catalysed by prephenate dehydrogenase: AN935_11010.
3) 3-(4-Hydroxyphenyl)pyruvate <=> L-Tyrosine. L-Tyrosine + 2-Oxoglutarate <=> 3-(4-Hydroxyphenyl)pyruvate + L-Glutamate (R00734, EC 2.6.1.1, 2.6.1.9). Catalysed by aspartate aminotransferase: AN935_10890; histidinol-phosphate aminotransferase: AN935_11015; aspartate aminotransferase: AN935_05010.

Further reactions:
L-Arogenate => L-Phenylalanine. L-Arogenate <=> L-Phenylalanine + H2O + CO2 (R00691, EC 4.2.1.51). Catalysed by prephenate dehydratase: AN935_13660.
Indoleglycerol phosphate <=> Indole. Indoleglycerol phosphate <=> Indole + D-Glyceraldehyde 3-phosphate (R02340, EC 4.2.1.20). Catalysed by tryptophan synthase alpha chain: AN935_11020; tryptophan synthase beta chain: AN935_11025.
Indole => L-Tryptophan. L-Serine + Indole <=> L-Tryptophan + H2O (R00674, EC 4.2.1.20). Catalysed by tryptophan synthase alpha chain: AN935_11020; tryptophan synthase beta chain: AN935_11025.
L-Phenylalanine => Phenylpyruvate. L-Phenylalanine + H2O + Oxygen <=> Phenylpyruvate + Ammonia + Hydrogen peroxide (R00689, EC 1.4.3.2). Catalysed by L-amino-acid oxidase: AN935_09885.
L-Tyrosine => 3-(4-Hydroxyphenyl)pyruvate. L-Tyrosine + H2O + Oxygen <=> 3-(4-Hydroxyphenyl)pyruvate + Ammonia + Hydrogen peroxide (R00729, EC 1.4.3.2). Catalysed by L-amino-acid oxidase: AN935_09885.

Modules complete in this genome:
Shikimate pathway, phosphoenolpyruvate + erythrose-4P => chorismate (M00022)
